(R)-pantothenate biosynthesis in Paraburkholderia phymatum STM815

Class: Cofactor biosynthesis. Proteins placed by automatic annotation (unreviewed entries).

Sub-pathway: (R)-pantoate from 3-methyl-2-oxobutanoate
Step 2 of 2: 2-dehydropantoate 2-reductase (EC 1.1.1.169). Genes: Bphy_3612 (B2JM61), Bphy_3920 (B2JNU6), Bphy_5446 (B2JNX0), Bphy_4498 (B2JQS0), Bphy_6020 (B2JVV5), Bphy_6159 (B2JW84)
  (R)-pantoate + NADP(+) = 2-dehydropantoate + NADPH + H(+) [RHEA:16233]
